# Carbohydrate metabolism > oxidative pentose phosphate pathway > non-oxidative phase > transketolase

Organism: Musa acuminata
Source: MapMan bin assignment (PLAZA 5.0)

Genes assigned to this bin (6):
Ma03_g16830, Ma03_g16840, Ma01_g13030, Ma03_g11240, Ma09_g21430, Ma03_g11290

Identifier: 3.9.2.3
Parent bin: Carbohydrate metabolism > oxidative pentose phosphate pathway > non-oxidative phase
